# Starch and sucrose metabolism - Streptococcus ilei I-P16
KEGG pathway sip00500
Organism: Streptococcus ilei I-P16 (Prokaryotes > Bacteria > Bacilli > Streptococcus)
Genes are placed on KEGG's reference pathway by orthology. The organism may not use every step.
Class: Metabolism > Carbohydrate metabolism

Glycogen biosynthesis, glucose-1P => glycogen/starch (module M00854, complete in this genome):
1. D-Glucose 1-phosphate => UDP-glucose. UTP + D-Glucose 1-phosphate <=> Diphosphate + UDP-glucose (R00289, EC 2.7.7.9). Catalysed by UTP--glucose-1-phosphate uridylyltransferase: N597_08375.
2. UDP-glucose => Amylose. Reaction R00292. No gene is listed for this step.
3. From the substrate of step 1: D-Glucose 1-phosphate => ADP-glucose. ATP + D-Glucose 1-phosphate <=> Diphosphate + ADP-glucose (R00948, EC 2.7.7.27). Catalysed by glucose-1-phosphate adenylyltransferase: glgC (N597_02745), N597_02750.
4. ADP-glucose => Amylose. ADP-glucose + Amylose <=> ADP + Amylose (R02421, EC 2.4.1.21). Catalysed by starch synthase: N597_02755.
5. Amylose <=> Starch (R02110, EC 2.4.1.18). Catalysed by 1,4-alpha-glucan branching enzyme: N597_02740.

Glycogen degradation, glycogen => glucose-6P (module M00855, complete in this genome):
1. Starch => D-Glucose 1-phosphate. Starch + Orthophosphate <=> Amylose + D-Glucose 1-phosphate (R02111, EC 2.4.1.1). Catalysed by glycogen phosphorylase: N597_08855; 4-alpha-glucanotransferase: N597_08860; pullulanase: N597_05375, N597_08895.
2. D-Glucose 1-phosphate <=> D-Glucose 6-phosphate (R08639, EC 5.4.2.2). Catalysed by phosphoglucomutase: N597_04015.

Further reactions:
- D-Glucose => D-Glucose 6-phosphate. ATP + D-Glucose <=> ADP + D-Glucose 6-phosphate (R00299, EC 2.7.1.2). Catalysed by glucokinase: N597_04510.
- D-Glucose 6-phosphate <=> D-Fructose 6-phosphate (R00771, EC 5.3.1.9). Catalysed by glucose-6-phosphate isomerase: pgi (N597_08475).
- Cellobiose => 6-Phospho-beta-D-glucosyl-(1,4)-D-glucose. Protein N(pi)-phospho-L-histidine + Cellobiose <=> Protein histidine + 6-Phospho-beta-D-glucosyl-(1,4)-D-glucose (R11172, EC 2.7.1.205). Catalysed by cellobiose PTS system EIIA component: N597_00605; cellobiose PTS system EIIB component: N597_00610; cellobiose PTS system EIIC component: N597_00615.
- 6-Phospho-beta-D-glucosyl-(1,4)-D-glucose => D-Glucose 6-phosphate + D-Glucose. 6-Phospho-beta-D-glucosyl-(1,4)-D-glucose + H2O <=> D-Glucose + D-Glucose 6-phosphate (R00839, EC 3.2.1.86). Catalysed by 6-phospho-beta-glucosidase: N597_00675, N597_07485.
- Starch <=> Dextrin + Maltose (R02112, EC 3.2.1.1, 3.2.1.133). Catalysed by alpha-amylase: N597_05785; cyclomaltodextrinase / maltogenic alpha-amylase / neopullulanase: N597_05270.
- Maltose => Maltose 6'-phosphate. Protein N(pi)-phospho-L-histidine + Maltose <=> Protein histidine + Maltose 6'-phosphate (R04111, EC 2.7.1.208). Catalysed by maltose PTS system EIICB or EIICBA component: N597_06960.
- Maltose 6'-phosphate => Maltose. Maltose 6'-phosphate + H2O <=> Maltose + Orthophosphate (R10486, EC 3.1.3.90). Catalysed by maltose 6'-phosphate phosphatase: N597_06955.
- Maltose => D-Glucose + Amylose. Amylose + n D-Glucose <=> n Maltose (R05196, EC 2.4.1.25). Catalysed by 4-alpha-glucanotransferase: N597_08860.
- Dextrin => D-Glucose. Dextrin + H2O <=> D-Glucose + Dextrin (R01791, EC 3.2.1.10). Catalysed by oligo-1,6-glucosidase: N597_07715.
- Cyclomaltodextrin => Maltodextrin. Cyclomaltodextrin + H2O <=> Maltodextrin (R03122, EC 3.2.1.54). Catalysed by cyclomaltodextrinase / maltogenic alpha-amylase / neopullulanase: N597_05270.
- Maltodextrin => Maltose. Maltodextrin + H2O <=> Maltose (R11262, EC 3.2.1.1, 3.2.1.133). Catalysed by alpha-amylase: N597_05785; cyclomaltodextrinase / maltogenic alpha-amylase / neopullulanase: N597_05270.
- Sucrose => D-Glucose + D-Fructose. Sucrose + H2O <=> D-Fructose + D-Glucose (R00801, EC 3.2.1.10, 3.2.1.26). Catalysed by oligo-1,6-glucosidase: N597_07715; beta-fructofuranosidase: N597_07285.
- D-Fructose => D-Fructose 6-phosphate. ATP + D-Fructose <=> ADP + D-Fructose 6-phosphate (R00760, EC 2.7.1.4). Catalysed by fructokinase: N597_07275.
- Sucrose <=> D-Fructose + D-Glucose 1-phosphate. Sucrose + Orthophosphate <=> D-Fructose + D-Glucose 1-phosphate (R00803, EC 2.4.1.7). Catalysed by sucrose phosphorylase: N597_03215.
- Sucrose => Sucrose 6-phosphate. Sucrose + Protein N(pi)-phospho-L-histidine <=> Sucrose 6-phosphate + Protein histidine (R00811, EC 2.7.1.211). Catalysed by sucrose PTS system EIIBCA or EIIBC component: N597_07280.
- Sucrose 6-phosphate => D-Fructose + D-Glucose 6-phosphate. Sucrose 6-phosphate + H2O <=> D-Fructose + D-Glucose 6-phosphate (R03921, EC 3.2.1.26). Catalysed by beta-fructofuranosidase: N597_07285.
- Isomaltose => D-Glucose. Isomaltose + H2O <=> alpha-D-Glucose + D-Glucose (R01718, EC 3.2.1.10). Catalysed by oligo-1,6-glucosidase: N597_07715.

Compounds on the reference map, across all species:
UDP-glucose; D-Glucose; D-Fructose 6-phosphate; Sucrose; D-Glucose 6-phosphate; D-Fructose; D-Glucose 1-phosphate; Cellobiose; Maltose; Isomaltose; Starch; Dextran; GDP-glucose; ADP-glucose; CDP-glucose; beta-D-Glucose 1-phosphate; alpha,alpha'-Trehalose 6-phosphate; Amylose; Dextrin; Cellulose; beta-D-Glucoside; 1,3-beta-D-Glucan; Cyclomaltodextrin; alpha,alpha-Trehalose; alpha-D-Glucose 1,6-bisphosphate; Levanbiose; Cellodextrin; Maltodextrin; Sucrose 6'-phosphate; Maltose 6'-phosphate; (2,1-beta-D-Fructosyl)n; 6-Phospho-beta-D-glucosyl-(1,4)-D-glucose; 3-Ketosucrose; Levan; 1-alpha-D-[(1->4)-alpha-D-Glucosyl](n-1)-alpha-D-glucopyranoside; Sucrose 6-phosphate; alpha-Maltose 1-phosphate

Modules complete in this genome:
- Glycogen degradation, glycogen => glucose-6P (M00855)
- Glycogen biosynthesis, glucose-1P => glycogen/starch (M00854)

Related pathways:
- Glycolysis / Gluconeogenesis; Amino sugar and nucleotide sugar metabolism
